Organism: Carpinus fangiana
Source: MapMan bin assignment (PLAZA 5.0)

Genes assigned to this bin (6):
Cfa009300, Cfa007280, Cfa017642, Cfa005286, Cfa014329, Cfa009299

MapMan bin: Protein modification > phosphorylation > protein serine/threonine phosphatase superfamily > PPP Fe-Zn-dependent phosphatase families > PP2A-class  phosphatase complexes > regulatory component B1
Identifier: 18.4.25.1.2.3
Parent bin: Protein modification > phosphorylation > protein serine/threonine phosphatase superfamily > PPP Fe-Zn-dependent phosphatase families > PP2A-class  phosphatase complexes
